Thyroid hormone biosynthesis in Vombatus ursinus

Class: Hormone biosynthesis. Proteins placed by automatic annotation (unreviewed entries).

Member: NAD(P)H oxidase (H2O2-forming) (EC 1.6.3.1). Genes: DUOX1 (A0A4X2K7T8)
  NADPH + O2 + H(+) = H2O2 + NADP(+) [RHEA:11260]
  NADH + O2 + H(+) = H2O2 + NAD(+) [RHEA:11264]
Member: NAD(P)H oxidase (H2O2-forming) (EC 1.6.3.1). Genes: DUOX2 (A0A4X2K149), DUOX1 (A0A4X2K5N5)
  NADH + O2 + H(+) = H2O2 + NAD(+) [RHEA:11264]
  NADPH + O2 + H(+) = H2O2 + NADP(+) [RHEA:11260]
Member: iodide peroxidase (EC 1.11.1.8). Genes: TPO (A0A4X2KUJ2)
  [thyroglobulin]-3-iodo-L-tyrosine + iodide + H2O2 + H(+) = [thyroglobulin]-3,5-diiodo-L-tyrosine + 2 H2O [RHEA:48960]
  [thyroglobulin]-L-tyrosine + iodide + H2O2 + H(+) = [thyroglobulin]-3-iodo-L-tyrosine + 2 H2O [RHEA:48956]
  2 [thyroglobulin]-3,5-diiodo-L-tyrosine + H2O2 = [thyroglobulin]-L-thyroxine + [thyroglobulin]-dehydroalanine + 2 H2O [RHEA:48964]
  [thyroglobulin]-3-iodo-L-tyrosine + [thyroglobulin]-3,5-diiodo-L-tyrosine + H2O2 = [thyroglobulin]-3,3',5-triiodo-L-thyronine + [thyroglobulin]-dehydroalanine + 2 H2O [RHEA:48968]
  2 iodide + H2O2 + 2 H(+) = diiodine + 2 H2O [RHEA:23336]
Member: iodide peroxidase (EC 1.11.1.8). Genes: TPO (A0A4X2KUQ9)
  2 [thyroglobulin]-3,5-diiodo-L-tyrosine + H2O2 = [thyroglobulin]-L-thyroxine + [thyroglobulin]-dehydroalanine + 2 H2O [RHEA:48964]
  [thyroglobulin]-3-iodo-L-tyrosine + iodide + H2O2 + H(+) = [thyroglobulin]-3,5-diiodo-L-tyrosine + 2 H2O [RHEA:48960]
  [thyroglobulin]-L-tyrosine + iodide + H2O2 + H(+) = [thyroglobulin]-3-iodo-L-tyrosine + 2 H2O [RHEA:48956]
  2 iodide + H2O2 + 2 H(+) = diiodine + 2 H2O [RHEA:23336]
  [thyroglobulin]-3-iodo-L-tyrosine + [thyroglobulin]-3,5-diiodo-L-tyrosine + H2O2 = [thyroglobulin]-3,3',5-triiodo-L-thyronine + [thyroglobulin]-dehydroalanine + 2 H2O [RHEA:48968]
